Biotin biosynthesis in Zea mays

Organism: Zea mays. PlantSEED functional roles with their genes and reactions; genes were assigned by protein similarity to curated Arabidopsis enzymes.

Dethiobiotin synthetase (EC 6.3.3.3)
  genes: LOC100382888 (GRMZM2G102156_P02), GRMZM2G004729_P01
  ATP + CO2 + 7-8-Diaminononanoate <=> ADP + Phosphate + 3 H+ + Dethiobiotin
Adrenodoxin, mitochondrial ferredoxin
  genes: LOC100216688 (GRMZM2G013607_P01), LOC100193390 (GRMZM5G856338_P03)
  2 S-Adenosyl-L-methionine + L-Cysteine + Dethiobiotin => L-Alanine + 2 L-Methionine + BIOT + 2 5'-Deoxyadenosine
Biotin synthase (EC 2.8.1.6)
  genes: LOC100283818 (GRMZM2G095400_P01), LOC100194297 (GRMZM2G452523_P01)
  2 S-Adenosyl-L-methionine + L-Cysteine + Dethiobiotin => L-Alanine + 2 L-Methionine + BIOT + 2 5'-Deoxyadenosine
Cysteine desulfurase (EC 2.8.1.7), IscS subfamily
  genes: LOC100282194 (GRMZM2G322314_P01)
  2 S-Adenosyl-L-methionine + L-Cysteine + Dethiobiotin => L-Alanine + 2 L-Methionine + BIOT + 2 5'-Deoxyadenosine
8-amino-7-oxononanoate synthase (EC 2.3.1.47)
  genes: LOC100191565 (GRMZM2G110932_P01)
  L-Alanine + H+ + Pimeloyl-CoA <=> CoA + CO2 + 8-Amino-7-oxononanoate
Adenosylmethionine-8-amino-7-oxononanoate aminotransferase (EC 2.6.1.62)
  genes: LOC100382888 (GRMZM2G102156_P02), GRMZM2G004729_P01
  S-Adenosyl-L-methionine + 8-Amino-7-oxononanoate <=> 7-8-Diaminononanoate + S-Adenosyl-4-methylthio-2-oxobutanoate

Class: Cofactors

MetaCyc pathways covered: biotin biosynthesis from 8-amino-7-oxononanoate I